# Cellular respiration > pyruvate oxidation

Organism: Lotus japonicus
Source: MapMan bin assignment (MapMan store resource 543)

Cellular respiration > pyruvate oxidation > mitochondrial pyruvate dehydrogenase complex (8):
- lotjagi4g1v0334700
- lotjagi4g1v0313600_lc
- lotjagi3g1v0419400
- lotjagi6g1v0217100
- lotjagi2g1v0312700
- lotjagi1g1v0801100
- lotjagi1g1v0801200
- lotjagi2g1v0157500

Identifier: 2.2
Parent bin: Cellular respiration
Child terms with annotated genes: Cellular respiration > pyruvate oxidation > mitochondrial pyruvate dehydrogenase complex (8)
